Heme O biosynthesis in Bartonella ancashensis

Class: Porphyrin-containing compound metabolism. Proteins placed by automatic annotation (unreviewed entries).

Sub-pathway: heme O from protoheme
Step 1 of 1: heme o synthase (EC 2.5.1.141). Genes: ctaB (PU02_1241, A0A0M3T388)
  heme b + (2E,6E)-farnesyl diphosphate + H2O = Fe(II)-heme o + diphosphate [RHEA:28070]
